A KEGG organism pathway
Organism: Gracilinanus agilis (agile gracile opossum) (Eukaryotes > Animals > Mammals > Didelphimorphia)
Projected from a reference pathway through KEGG orthologs, so not all of it need apply to this organism.

[Interactions and regulation (reference wiring, genes placed by orthology)]
- CD40LG activates CD40.

[Genes]
- TNF (123245100): tumor necrosis factor [K03156]
- CD40 (123233644): tumor necrosis factor receptor superfamily member 5 [K03160]
- CD40LG (123253558): CD40 ligand [K03161]
- IL5 (123235704): interleukin-5 [K05428]
- IL4 (123233889): interleukin-4 [K05430]
- IL9 (123236631): LOW QUALITY PROTEIN: interleukin-9 [K05432]
- IL13 (123233890): interleukin-13 [K05435]
- IL10 (123245974): interleukin-10 [K05443]
- 123245189: H-2 class II histocompatibility antigen, E-S beta chain-like [K06752]
- 123245190: mamu class II histocompatibility antigen, DR alpha chain-like [K06752]
- 123245191: H-2 class II histocompatibility antigen, A-U alpha chain-like [K06752]
- 123245192: RLA class II histocompatibility antigen, DP alpha-1 chain-like [K06752]
- 123245340: HLA class II histocompatibility antigen, DM alpha chain isoform X1 [K06752]
- 123245626: H-2 class II histocompatibility antigen, E-S beta chain-like isoform X1 [K06752]
- 123245629: H-2 class II histocompatibility antigen, E-S beta chain-like [K06752]
- 123246365: H-2 class II histocompatibility antigen, A-R alpha chain-like [K06752]
- 123246408: LOW QUALITY PROTEIN: DLA class II histocompatibility antigen, DR-1 beta chain-like [K06752]
- 123246413: H-2 class II histocompatibility antigen, E-S beta chain-like [K06752]
- 123246951: HLA class II histocompatibility antigen, DM beta chain [K06752]
- 123256290: LOW QUALITY PROTEIN: HLA class II histocompatibility antigen, DR beta 4 chain-like [K06752]
- FCER1G (123247043): high affinity immunoglobulin epsilon receptor subunit gamma [K07983]
- FCER1A (123246050): high affinity immunoglobulin epsilon receptor subunit alpha [K08089]
- 123251942: high affinity immunoglobulin epsilon receptor subunit beta-like [K08090]
- 123252736: high affinity immunoglobulin epsilon receptor subunit beta-like [K08090]
- 123252085: bone marrow proteoglycan [K10786]
- EPX (123244735): eosinophil peroxidase [K10788; EC 1.11.1.7]

This pathway is Asthma - Gracilinanus agilis (agile gracile opossum).
KEGG pathway gas05310
Class: Human Diseases > Immune disease
